# Secondary metabolism > terpenoids > mevalonate pathway > phosphomevalonate kinase

Organism: Marchantia polymorpha
Source: MapMan bin assignment (PLAZA 5.0)

Genes assigned to this bin (1):
- Mapoly0108s0066

Identifier: 9.1.1.5
Parent bin: Secondary metabolism > terpenoids > mevalonate pathway
